Organism: Bos taurus

Inferred computationally, by protein orthology, from the curated human pathway; names of forms and residue numbers follow that pathway's proteins.

Steps, following the curated links (steps without a link are placed after those that make their inputs):

1. SIRT5 deglutarylates CPS1
Inputs: 8 NAD + N6-glutaryl lysine CPS1 + 8 H2O
Outputs: CPS1 + 8 2''-O-glutaryl-ADP-D-ribose(3-) + 8 NAM
Takes place in: mitochondrial matrix
Enzyme or catalyst: SIRT5, protein-glutaryllysine deglutarylase activity
Where:
  N6-glutaryl lysine CPS1: with N6-lipoyl-L-lysine at 1360, N6-lipoyl-L-lysine at 1486, N6-lipoyl-L-lysine at 219, N6-lipoyl-L-lysine at 412, N6-lipoyl-L-lysine at 55, N6-lipoyl-L-lysine at 889, N6-lipoyl-L-lysine at 892, N6-lipoyl-L-lysine at 915
  NAM = nicotinamide
Evidence (PubMed): 24703693
Leads to: step 3

2. glutamate + acetyl CoA => N-acetyl glutamate + CoA
Inputs: Ac-CoA + L-Glu
Outputs: CoA + NAcGlu
Takes place in: mitochondrial matrix
Enzyme or catalyst: NAGS(19-534) dimer, L-glutamate N-acetyltransferase activity, acting on acetyl-CoA as donor (EC 2.3.1.1)
Positive regulators: L-Arg
Where:
  Ac-CoA = acetyl-CoA(4-)
  L-Glu = L-glutamate(1-)
  CoA = coenzyme A(4-)
  NAcGlu = N-acetyl-L-glutamic acid
  NAGS(19-534) dimer = complex of 2 NAGS(19-534)
  L-Arg = L-argininium(1+)
Evidence (PubMed): 12459178, 15050968
Leads to: step 3

3. 2 ATP + NH4+ + HCO3- => 2 ADP + orthophosphate + carbamoyl phosphate
Inputs: 2 ATP + HCO3- + NH4+
Outputs: Pi + CAP + 2 ADP
Takes place in: mitochondrial matrix
Enzyme or catalyst: CPS1, carbamoyl-phosphate synthase (ammonia) activity (EC 6.3.4.16)
Positive regulators: NAcGlu
Where:
  HCO3- = hydrogencarbonate
  CAP = carbamoyl phosphate(2-)
Evidence (PubMed): 2865132, 7028477, 26592762, 19754428, 6249820, 33317798, 5471650, 6223815, 36356370, 20800523, 23649895
Follows, from another pathway: conversion of 3-ureidopropionate to beta-alanine
Leads to: step 5

4. OTC precursor is targeted to the mitochondrial matrix and processed
Inputs: OTC(1-354) [cytosol]
Outputs: OTC trimer [mitochondrial matrix]
Where:
  OTC trimer = complex of 3 OTC(33-354)
Evidence (PubMed): 10813810, 28301740, 6372096, 9852088
Leads to: step 5

5. carbamoyl phosphate + ornithine => citrulline + orthophosphate
Inputs: L-Orn + CAP
Outputs: Pi + L-Cit
Takes place in: mitochondrial matrix
Enzyme or catalyst: OTC trimer, ornithine carbamoyltransferase activity (EC 2.1.3.3)
Where:
  L-Orn = L-ornithinium(1+)
  L-Cit = L-citrulline zwitterion
Evidence (PubMed): 11237854, 6372096
Follows, from another pathway: L-glutamate + L-glutamate 5-semialdehyde => 2-oxoglutarate + L-ornithine
Leads to: step 6

6. L-citrulline(in) + L-ornithine(out) + H(+)(in) = L-citrulline(out) + L-ornithine(in) + H(+)(out)
Inputs: L-Orn [cytosol] + H+ [mitochondrial matrix] + L-Cit [mitochondrial matrix]
Outputs: L-Citrulline [cytosol] + L-Orn [mitochondrial matrix] + H+ [cytosol]
Enzyme or catalyst: Mitochondrial ornithine transporters [mitochondrial inner membrane], L-ornithine transmembrane transporter activity
Where:
  L-Citrulline = L-citrulline zwitterion
  Mitochondrial ornithine transporters = any of SLC25A15, A0A3Q1N1S4
Evidence (PubMed): 12807890, 10369256, 12948741
Leads to: step 7, step 5
Leads on, in another pathway, to: 2-oxoglutarate + L-ornithine => L-glutamate + L-glutamate 5-semialdehyde

7. ASS1 tetramer:NMRAL1 dimer:NADPH transforms L-Asp and L-Cit to ARSUA
Inputs: L-Citrulline + ATP + L-Asp
Outputs: PPi + AMP + ARSUA
Takes place in: cytosol
Enzyme or catalyst: ASS1 tetramer:NMRAL1 dimer:NADPH, argininosuccinate synthase activity (EC 6.3.4.5)
Where:
  L-Asp = L-aspartate(1-)
  ARSUA = (N(omega)-L-arginino)succinate(1-)
  ASS1 tetramer:NMRAL1 dimer:NADPH = complex of ASS1 tetramer, NMRAL1 dimer:NADPH
  ASS1 tetramer = complex of 4 ASS1
  NMRAL1 dimer:NADPH = complex of 2 NMRAL1, NADPH
Evidence (PubMed): 18263583, 18323623, 17496144, 518841, 19006241
Follows, from another pathway: L-glutamate + oxaloacetate => 2-oxoglutarate + L-aspartate
Leads to: step 8
Leads on, in another pathway, to: PPA1 hydrolyzes pyrophosphate to orthophosphate

8. argininosuccinate <=> fumarate + arginine
Inputs: ARSUA
Outputs: L-Arg + FUMA
Takes place in: cytosol
Enzyme or catalyst: ASL tetramer, argininosuccinate lyase activity (EC 4.3.2.1)
Where:
  FUMA = fumarate(2-)
  ASL tetramer = complex of 4 ASL
Evidence (PubMed): 2263616, 9256435
Leads to: step 9

9. arginine + H2O => ornithine + urea [ARG1]
Inputs: H2O + L-Arg
Outputs: L-Orn + Urea
Takes place in: cytosol
Enzyme or catalyst: ARG1 trimer, arginase activity (EC 3.5.3.1)
Where:
  ARG1 trimer = complex of 3 ARG1, 6 Mn2+
Evidence (PubMed): 16141327, 7649538
Leads to: step 6

10. arginine + H2O => ornithine + urea [ARG2]
Inputs: L-Arg + H2O
Outputs: Urea + L-Orn
Takes place in: mitochondrial matrix
Enzyme or catalyst: ARG2 trimer, arginase activity (EC 3.5.3.1)
Where:
  ARG2 trimer = complex of 6 Mn2+, 3 ARG2
Evidence (PubMed): 8898077, 9686347, 12859189

Members (11): A0A3Q1N1S4, ARG1, ARG2, ASL, ASS1, CPS1, NAGS, NMRAL1, OTC, SIRT5, SLC25A15

Pathway: Urea cycle
Reactome R-BTA-70635; GO: urea cycle (GO:0000050)

Part of: Amino acid and derivative metabolism